Tricarboxylic acid cycle in Laodelphax striatellus

Class: Carbohydrate metabolism. Proteins placed by automatic annotation (unreviewed entries).

Sub-pathway: isocitrate from oxaloacetate
Step 1 of 2: citrate synthase (unknown stereospecificity) (EC 2.3.3.16); citrate (Si)-synthase (EC 2.3.3.1). Genes: LSTR_LSTR006454 (A0A482WX24)
  oxaloacetate + acetyl-CoA + H2O = citrate + CoA + H(+) [RHEA:16845]
Step 2 of 2: aconitate hydratase (EC 4.2.1.3). Genes: LSTR_LSTR009995 (A0A482WWM7)
  citrate = D-threo-isocitrate [RHEA:10336]

Sub-pathway: succinate from succinyl-CoA (ligase route)
Step 1 of 1: succinate--CoA ligase (ADP-forming) (EC 6.2.1.5); succinate--CoA ligase (GDP-forming) (EC 6.2.1.4). Genes: LSTR_LSTR010509 (A0A482WRL9), LSTR_LSTR010792 (A0A482X6X7)
  succinate + ATP + CoA = succinyl-CoA + ADP + phosphate [RHEA:17661]
  GTP + succinate + CoA = succinyl-CoA + GDP + phosphate [RHEA:22120]
Step 1 of 1: succinate--CoA ligase (GDP-forming) (EC 6.2.1.4). Genes: LSTR_LSTR006708 (A0A482X850)
  GTP + succinate + CoA = succinyl-CoA + GDP + phosphate [RHEA:22120]

Sub-pathway: fumarate from succinate (eukaryal route)
Step 1 of 1: succinate dehydrogenase (EC 1.3.5.1). Genes: LSTR_LSTR011333 (A0A482WG21), LSTR_LSTR001594 (A0A482XCB7)
  a quinone + succinate = fumarate + a quinol [RHEA:40523]

Not placed at a step:
Other members. Genes: LSTR_LSTR017024 (A0A482WMG3), LSTR_LSTR005794 (A0A482X0U8), LSTR_LSTR015210 (A0A482X8H1)
